UMP biosynthesis via de novo pathway in Paenirhodobacter enshiensis

Class: Pyrimidine metabolism. Proteins placed by automatic annotation (unreviewed entries).

Sub-pathway: (S)-dihydroorotate from bicarbonate
Step 1 of 3: carbamoyl-phosphate synthase (glutamine-hydrolyzing) (EC 6.3.5.5); glutaminase (EC 3.5.1.2). Genes: carA (CG50_03510, A0A086Y933)
  hydrogencarbonate + L-glutamine + 2 ATP + H2O = carbamoyl phosphate + L-glutamate + 2 ADP + phosphate + 2 H(+) [RHEA:18633]
  L-glutamine + H2O = L-glutamate + NH4(+) [RHEA:15889]
Step 1 of 3: carbamoyl-phosphate synthase (glutamine-hydrolyzing) (EC 6.3.5.5); carbamoyl-phosphate synthase (ammonia) (EC 6.3.4.16). Genes: carB (CG50_06645, A0A086Y789)
  hydrogencarbonate + L-glutamine + 2 ATP + H2O = carbamoyl phosphate + L-glutamate + 2 ADP + phosphate + 2 H(+) [RHEA:18633]
  hydrogencarbonate + NH4(+) + 2 ATP = carbamoyl phosphate + 2 ADP + phosphate + 2 H(+) [RHEA:18029]
Step 2 of 3: aspartate carbamoyltransferase (EC 2.1.3.2). Genes: pyrB (CG50_01790, A0A086XWT6)
  carbamoyl phosphate + L-aspartate = N-carbamoyl-L-aspartate + phosphate + H(+) [RHEA:20013]
Step 3 of 3: dihydroorotase (EC 3.5.2.3). Genes: pyrC (CG50_15255, A0A086Y1T9)
  (S)-dihydroorotate + H2O = N-carbamoyl-L-aspartate + H(+) [RHEA:24296]

Sub-pathway: orotate from (S)-dihydroorotate (quinone route)
Step 1 of 1: dihydroorotate dehydrogenase (quinone) (EC 1.3.5.2). Genes: CG50_14920 (A0A086Y1M7)
  (S)-dihydroorotate + a quinone = orotate + a quinol [RHEA:30187]

Sub-pathway: UMP from orotate
Step 1 of 2: orotate phosphoribosyltransferase (EC 2.4.2.10). Genes: pyrE (CG50_15250, A0A086Y1T8)
  orotidine 5'-phosphate + diphosphate = orotate + 5-phospho-alpha-D-ribose 1-diphosphate [RHEA:10380]
Step 2 of 2: orotidine-5'-phosphate decarboxylase (EC 4.1.1.23). Genes: pyrF (CG50_11670, A0A086Y3L4)
  orotidine 5'-phosphate + H(+) = UMP + CO2 [RHEA:11596]
